Chorismate biosynthesis in Paracidovorax konjaci

Class: Metabolic intermediate biosynthesis. Proteins placed by automatic annotation (unreviewed entries).

Sub-pathway: chorismate from D-erythrose 4-phosphate and phosphoenolpyruvate
Step 1 of 7: 3-deoxy-7-phosphoheptulonate synthase (EC 2.5.1.54). Genes: SAMN04489710_105340 (A0A1I1V1T4), SAMN04489710_107104 (A0A1I1VR94)
  D-erythrose 4-phosphate + phosphoenolpyruvate + H2O = 7-phospho-2-dehydro-3-deoxy-D-arabino-heptonate + phosphate [RHEA:14717]
Step 2 of 7: 3-dehydroquinate synthase (EC 4.2.3.4). Genes: aroB (SAMN04489710_10175, A0A1I1RF32)
  7-phospho-2-dehydro-3-deoxy-D-arabino-heptonate = 3-dehydroquinate + phosphate [RHEA:21968]
Step 3 of 7: 3-dehydroquinate dehydratase (EC 4.2.1.10). Genes: aroQ (SAMN04489710_103286, A0A1I1TLX6)
  3-dehydroquinate = 3-dehydroshikimate + H2O [RHEA:21096]
Step 4 of 7: shikimate dehydrogenase (NADP(+)) (EC 1.1.1.25). Genes: aroE (SAMN04489710_107113, A0A1I1VRD4)
  shikimate + NADP(+) = 3-dehydroshikimate + NADPH + H(+) [RHEA:17737]
Step 5 of 7: shikimate kinase (EC 2.7.1.71). Genes: aroK (SAMN04489710_10174, A0A1I1RFM6)
  shikimate + ATP = 3-phosphoshikimate + ADP + H(+) [RHEA:13121]
Step 6 of 7: 3-phosphoshikimate 1-carboxyvinyltransferase (EC 2.5.1.19). Genes: aroA (SAMN04489710_10462, A0A1I1TUQ3)
  3-phosphoshikimate + phosphoenolpyruvate = 5-O-(1-carboxyvinyl)-3-phosphoshikimate + phosphate [RHEA:21256]
Step 7 of 7: chorismate synthase (EC 4.2.3.5). Genes: aroC (SAMN04489710_103229, A0A1I1T9Q0)
  5-O-(1-carboxyvinyl)-3-phosphoshikimate = chorismate + phosphate [RHEA:21020]
